# glycogen storage disease type III pathway

Organism: Chinchilla lanigera
Source: Rat Genome Database Pathway Ontology annotations
Evidence codes: ISO sequence orthology

A type of glycogen disease pathway that involves the glycogen debranching enzyme. There are further subdivisions, to delineate the clinical manifestations.

Genes annotated directly: ISO from SMPDB (13):
Gys2, Hk2, Ugp2, Pgm2l1, Gpi, Gbe1, Pygl, Pgm1, Si, Gusb, Ugdh, Agl, Gck

Identifier: PW:0001994
Synonyms: amylo 1,6 glucosidase deficiency pathway; deficiency of debranching enzyme pathway; deficiency of dextrin pathway; glycogen storage disease pathway, type III
Parent terms: is a glycogen storage disease pathway
